Membrane Metabolism in Dehalococcoides mccartyi 195
Subsystem of EMBL GEMs Dehalococcoides mccartyi 195, a genome-scale metabolic model of Dehalococcoides mccartyi 195. It holds 9 reactions.
The model file names no subsystems; reactions are grouped by the subsystem or pathway that their identifiers have in BiGG, VMH, KEGG or MetaCyc, so a group may be only a fragment of its pathway.

reaction | equation | compartment | EC | gene rule | PMID
FASm220 | 3 H+ + (S)-Methylmalonyl-CoA + 2 NADPH + Arachidic acid -> CO2 + CoA + H2O + 2 NADP+ + Methyl behenic acid | cytosol | - | - | -
FASm240 | 3 H+ + (S)-Methylmalonyl-CoA + 2 NADPH + Methyl behenic acid -> CO2 + CoA + H2O + 2 NADP+ + Dimethyl lignoceric acid | cytosol | - | - | -
FASm260 | 3 H+ + (S)-Methylmalonyl-CoA + 2 NADPH + Dimethyl lignoceric acid -> CO2 + CoA + H2O + 2 NADP+ + Tri-methyl hexacosanoate | cytosol | - | - | -
FASm280 | 3 H+ + (S)-Methylmalonyl-CoA + 2 NADPH + Tri-methyl hexacosanoate -> CO2 + CoA + H2O + 2 NADP+ + Tetra-methyl octacosanoate | cytosol | - | - | -
PDIMAS | 2 H+ + 2 Tetra-methyl octacosanoate + Phthiocerol A -> 2 H2O + Phthiocerol dimycocerosate A (Mtb) | cytosol | - | - | -
PREPTHS | 14 H+ + 2 Malonyl-CoA + 2 (S)-Methylmalonyl-CoA + 10 NADPH + Eicosanoyl-ACP (n-C20:0) -> 2 CO2 + 4 CoA + 5 H2O + 10 NADP+ + Phthiocerol precursor bound ACP | cytosol | - | - | -
PREPHACPH | H2O + Phthiocerol precursor bound ACP -> Acyl carrier protein + H+ + Phthiocerol precursor | cytosol | - | - | -
PHTHDLS | H+ + Phthiocerol precursor -> CO2 + Phthiodolone | cytosol | - | - | -
PHTHS | S-Adenosyl-L-methionine + NADPH + Phthiodolone -> S-Adenosyl-L-homocysteine + NADP+ + Phthiocerol A | cytosol | - | - | -